Organism: Setaria italica
Source: MapMan bin assignment (PLAZA 5.0)

Genes assigned to this bin (3):
- Seita.6G219900
- Seita.7G066000
- Seita.7G128000

MapMan bin: Protein biosynthesis > ribosome biogenesis > rRNA biosynthesis > rRNA processing factor (IRP1)
Identifier: 17.1.1.4
Parent bin: Protein biosynthesis > ribosome biogenesis > rRNA biosynthesis
